A KEGG organism pathway
Organism: Candidatus Koribacter versatilis (Prokaryotes > Bacteria > Acidobacteriota > Korobacter)
Genes are placed on KEGG's reference pathway by orthology. The organism may not use every step.

Reaction sequence 1 (genes listed for only part of it):
(1) L-Aspartate => 4-Phospho-L-aspartate. ATP + L-Aspartate <=> ADP + 4-Phospho-L-aspartate (R00480, EC 2.7.2.4). Catalysed by aspartate kinase: Acid345_1482, Acid345_2491.
(2) 4-Phospho-L-aspartate => L-Aspartate 4-semialdehyde. L-Aspartate 4-semialdehyde + Orthophosphate + NADP+ <=> 4-Phospho-L-aspartate + NADPH + H+ (R02291, EC 1.2.1.11). Catalysed by aspartate-semialdehyde dehydrogenase: Acid345_2358, Acid345_2490.
(3) L-Aspartate 4-semialdehyde <=> L-Homoserine. L-Homoserine + NAD+ <=> L-Aspartate 4-semialdehyde + NADH + H+ (R01773, EC 1.1.1.3). Catalysed by homoserine dehydrogenase: Acid345_1481, Acid345_4165. Alternatively: L-Homoserine + NADP+ <=> L-Aspartate 4-semialdehyde + NADPH + H+ (R01775, EC 1.1.1.3). Catalysed by homoserine dehydrogenase: Acid345_1481, Acid345_4165.
(4) L-Homoserine <=> O-Succinyl-L-homoserine. Succinyl-CoA + L-Homoserine <=> CoA + O-Succinyl-L-homoserine (R01777, EC 2.3.1.46). Catalysed by homoserine O-acetyltransferase/O-succinyltransferase: Acid345_2278, Acid345_4498.
(5) O-Succinyl-L-homoserine => L-Cystathionine. O-Succinyl-L-homoserine + L-Cysteine <=> L-Cystathionine + Succinate (R03260, EC 2.5.1.48). Catalysed by cystathionine gamma-synthase: Acid345_1913.
(6) From the product of step 3: L-Homoserine => O-Phospho-L-homoserine. ATP + L-Homoserine <=> ADP + O-Phospho-L-homoserine (R01771, EC 2.7.1.39). Catalysed by homoserine kinase: Acid345_1479.
(7) O-Phospho-L-homoserine => L-Cystathionine. Reaction R13363. No gene is listed for this step.
(8) L-Cystathionine => L-Homocysteine. L-Cystathionine + H2O <=> L-Homocysteine + Ammonia + Pyruvate (R01286, EC 4.4.1.13). Catalysed by cysteine-S-conjugate beta-lyase: Acid345_1982, Acid345_2499, Acid345_1980.
(9) L-Homocysteine => L-Methionine. 5-Methyltetrahydrofolate + L-Homocysteine <=> Tetrahydrofolate + L-Methionine (R00946, EC 2.1.1.13). Catalysed by 5-methyltetrahydrofolate--homocysteine methyltransferase: Acid345_1847, Acid345_1848; methionine synthase / methylenetetrahydrofolate reductase (NADH): Acid345_3426.

Reaction sequence 2:
(1) L-Serine <=> O-Acetyl-L-serine. L-Serine + Acetyl-CoA <=> O-Acetyl-L-serine + CoA (R00586, EC 2.3.1.30). Catalysed by serine O-acetyltransferase: Acid345_2097.
(2) O-Acetyl-L-serine + Hydrogen sulfide => L-Cysteine. O-Acetyl-L-serine + Hydrogen sulfide <=> L-Cysteine + Acetate (R00897, EC 2.5.1.47). Catalysed by cysteine synthase: Acid345_2096, Acid345_2500.

Reaction sequence 3 (genes listed for only part of it):
(1) L-Methionine => S-Adenosyl-L-methionine. Orthophosphate + Diphosphate + S-Adenosyl-L-methionine <=> ATP + L-Methionine + H2O (R00177, EC 2.5.1.6). Catalysed by S-adenosylmethionine synthetase: Acid345_3661, Acid345_4566.
(2) S-Adenosyl-L-methionine => S-Adenosyl-L-homocysteine. S-Adenosyl-L-methionine + DNA cytosine <=> S-Adenosyl-L-homocysteine + 5-Methylcytosine in DNA (R04858, EC 2.1.1.37). Catalysed by DNA (cytosine-5)-methyltransferase 1: Acid345_1127, Acid345_4264.
(3) S-Adenosyl-L-homocysteine => L-Homocysteine. S-Adenosyl-L-homocysteine + H2O <=> Adenosine + L-Homocysteine (R00192, EC 3.13.2.1). Catalysed by adenosylhomocysteinase: Acid345_3662.
(4) L-Serine + L-Homocysteine => L-Cystathionine. Reaction R01290. No gene is listed for this step.

Further reactions:
S-Adenosyl-L-methionine => S-Adenosylmethioninamine. S-Adenosyl-L-methionine + H+ <=> S-Adenosylmethioninamine + CO2 (R00178, EC 4.1.1.50). Catalysed by S-adenosylmethionine decarboxylase: Acid345_0106.
S-Adenosylmethioninamine => 5'-Methylthioadenosine. S-Adenosylmethioninamine + Putrescine <=> 5'-Methylthioadenosine + Spermidine (R01920, EC 2.5.1.16). Catalysed by spermidine synthase: Acid345_0111.
5'-Methylthioadenosine => 5-Methylthio-D-ribose. 5'-Methylthioadenosine + H2O <=> Adenine + 5-Methylthio-D-ribose (R01401, EC 3.2.2.9). Catalysed by adenosylhomocysteine nucleosidase: Acid345_1742.
5'-Methylthioadenosine => S-Methyl-5-thio-D-ribose 1-phosphate. 5'-Methylthioadenosine + Orthophosphate <=> Adenine + S-Methyl-5-thio-D-ribose 1-phosphate (R01402, EC 2.4.2.28). Catalysed by 5'-methylthioadenosine phosphorylase: Acid345_2626; purine-nucleoside/S-methyl-5'-thioadenosine phosphorylase / adenosine deaminase: Acid345_4103.
S-Methyl-5-thio-D-ribose 1-phosphate <=> S-Methyl-5-thio-D-ribulose 1-phosphate (R04420, EC 5.3.1.23). Catalysed by methylthioribose-1-phosphate isomerase: Acid345_1175.
S-Adenosyl-L-homocysteine => S-Ribosyl-L-homocysteine. S-Adenosyl-L-homocysteine + H2O <=> S-Ribosyl-L-homocysteine + Adenine (R00194, EC 3.2.2.9). Catalysed by adenosylhomocysteine nucleosidase: Acid345_1742.
L-Cystathionine <=> L-Cysteine. L-Cystathionine + H2O <=> L-Cysteine + Ammonia + 2-Oxobutanoate (R01001, EC 4.4.1.1). Catalysed by cystathionine gamma-lyase: Acid345_1981.
Methanethiol => L-Methionine. O-Acetyl-L-homoserine + Methanethiol <=> L-Methionine + Acetate (R00651, EC 2.5.1.49). Catalysed by O-acetylhomoserine (thiol)-lyase: Acid345_4499.
L-Homoserine => O-Acetyl-L-homoserine. Acetyl-CoA + L-Homoserine <=> CoA + O-Acetyl-L-homoserine (R01776, EC 2.3.1.31). Catalysed by homoserine O-acetyltransferase/O-succinyltransferase: Acid345_2278, Acid345_4498.
O-Acetyl-L-homoserine => L-Homocysteine. O-Acetyl-L-homoserine + Hydrogen sulfide <=> L-Homocysteine + Acetate (R01287, EC 2.5.1.49). Catalysed by O-acetylhomoserine (thiol)-lyase: Acid345_4499.
O-Acetyl-L-homoserine => L-Homocysteine. O-Acetyl-L-homoserine + Thiosulfate + Thioredoxin + H+ <=> L-Homocysteine + Sulfite + Thioredoxin disulfide + Acetate (R02026). Catalysed by cystathionine gamma-synthase: Acid345_1913; O-acetylhomoserine (thiol)-lyase: Acid345_4499.
O-Acetyl-L-homoserine => L-Cystathionine. O-Acetyl-L-homoserine + L-Cysteine <=> L-Cystathionine + Acetate (R03217, EC 2.5.1.48). Catalysed by cystathionine gamma-synthase: Acid345_1913.
O-Succinyl-L-homoserine => 2-Oxobutanoate. O-Succinyl-L-homoserine + H2O <=> 2-Oxobutanoate + Succinate + Ammonia (R00999, EC 2.5.1.48). Catalysed by cystathionine gamma-synthase: Acid345_1913.
2-Oxobutanoate <=> (S)-2-Aminobutanoate. (S)-2-Aminobutanoate + 2-Oxoglutarate <=> 2-Oxobutanoate + L-Glutamate (R10991, EC 2.6.1.42). Catalysed by branched-chain amino acid aminotransferase: Acid345_0712.
O-Succinyl-L-homoserine => L-Homocysteine. O-Succinyl-L-homoserine + Hydrogen sulfide <=> L-Homocysteine + Succinate (R01288, EC 2.5.1.48). Catalysed by cystathionine gamma-synthase: Acid345_1913.
L-Cysteine <=> Pyruvate. L-Cysteine + H2O <=> Hydrogen sulfide + Pyruvate + Ammonia (R00782, EC 4.4.1.1, 4.4.1.13). Catalysed by cystathionine gamma-lyase: Acid345_1981; cysteine-S-conjugate beta-lyase: Acid345_1982, Acid345_2499, Acid345_1980.
L-Cysteine => 3-Sulfino-L-alanine. L-Cysteine + Oxygen <=> 3-Sulfino-L-alanine (R00893, EC 1.13.11.20). Catalysed by cysteine dioxygenase: Acid345_2687.
3-Sulfino-L-alanine => 3-Sulfinylpyruvate. 3-Sulfino-L-alanine + 2-Oxoglutarate <=> 3-Sulfinylpyruvate + L-Glutamate (R02619, EC 2.6.1.1). Catalysed by aspartate aminotransferase: Acid345_0568.
Mercaptopyruvate => 3-Mercaptolactate. 3-Mercaptolactate + NAD+ <=> Mercaptopyruvate + NADH + H+ (R03104, EC 1.1.1.27). Catalysed by L-lactate dehydrogenase: Acid345_1483.
L-Cysteine <=> Mercaptopyruvate. L-Cysteine + 2-Oxoglutarate <=> Mercaptopyruvate + Glutamate (R00896, EC 2.6.1.1). Catalysed by aspartate aminotransferase: Acid345_0568.
L-Cysteate <=> 3-Sulfopyruvate. L-Cysteate + 2-Oxoglutarate <=> 3-Sulfopyruvate + L-Glutamate (R02433, EC 2.6.1.1). Catalysed by aspartate aminotransferase: Acid345_0568.
L-Cystine => Thiocysteine. L-Cystine + H2O <=> Pyruvate + Ammonia + Thiocysteine (R02408, EC 4.4.1.1, 4.4.1.13). Catalysed by cystathionine gamma-lyase: Acid345_1981; cysteine-S-conjugate beta-lyase: Acid345_1982, Acid345_2499, Acid345_1980.
L-Serine => Dehydroalanine. L-Serine <=> Dehydroalanine + H2O (R00590, EC 4.3.1.17). Catalysed by L-serine dehydratase: Acid345_0897.
3-Phosphonooxypyruvate <=> 3-Phospho-D-glycerate. 3-Phospho-D-glycerate + NAD+ <=> 3-Phosphonooxypyruvate + NADH + H+ (R01513, EC 1.1.1.95). Catalysed by D-3-phosphoglycerate dehydrogenase / 2-oxoglutarate reductase: Acid345_0115.
O-Phospho-L-serine => L-Cysteine. O-Phospho-L-serine + Hydrogen sulfide <=> L-Cysteine + Orthophosphate (R07274, EC 2.5.1.47). Catalysed by cysteine synthase: Acid345_2096, Acid345_2500.
L-Methionine S-oxide => L-Methionine. L-Methionine + Thioredoxin disulfide + H2O <=> L-Methionine S-oxide + Thioredoxin (R02025, EC 1.8.4.14). Catalysed by L-methionine (R)-S-oxide reductase: Acid345_2653.
(2R)-3-Sulfolactate <=> 3-Sulfopyruvate. (2R)-3-Sulfolactate + NAD+ <=> 3-Sulfopyruvate + NADH + H+ (R07136, EC 1.1.1.37). Catalysed by malate dehydrogenase: Acid345_1951.

Name of this pathway: Cysteine and methionine metabolism - Candidatus Koribacter versatilis
KEGG pathway aba00270
Class: Metabolism > Amino acid metabolism

Cysteine and methionine are sulfur-containing amino acids. Cysteine is synthesized from serine through different pathways in different organism groups. In bacteria and plants, cysteine is converted from serine (via acetylserine) by transfer of hydrogen sulfide. In animals, methionine-derived homocysteine is used as sulfur source and its condensation product with serine (cystathionine) is converted to cysteine. Cysteine is metabolized to pyruvate in multiple routes. Methionine is an essential amino acid, which animals cannot synthesize. In bacteria and plants, methionine is synthesized from aspartate. S-Adenosylmethionine (SAM), synthesized from methionine and ATP, is a methyl group donor in many important transfer reactions including DNA methylation for regulation of gene expression. SAM may also be used to regenerate methionine in the methionine salvage pathway.

Modules complete in this genome:
Cysteine biosynthesis, serine => cysteine (M00021)
Methionine biosynthesis, aspartate => homoserine => methionine (M00017)
